Carbohydrate-active enzymes of one genome, by CAZy family (locus or protein name [GenBank protein]).
Glycoside Hydrolases (GH) in 14 proteins; GlycosylTransferases (GT) in 32 proteins; Polysaccharide Lyases (PL) in 1 proteins; Carbohydrate Esterases (CE) in 2 proteins; Carbohydrate-Binding Modules (CBM) in 10 proteins

GH13 (3): AABM35_04965 [XRD14139.1]; AABM35_03945 (TreY) [XRD13954.1]; AABM35_04015 [XRD13964.1]
GH15 (1): AABM35_08230 [XRD12653.1]
GH23 (1): AABM35_12120 [XRD14457.1]
GH65 (1): AABM35_06355 [XRD12294.1]
GH77+GT4 (1): AABM35_10555 (MalQ) [XRD13085.1]
GH184 (2): AABM35_12360 [XRD14491.1]; AABM35_11335 [XRD14376.1]
GHnc+CBM50 (1): AABM35_09940 [XRD12978.1]
GT2 (7): AABM35_10720 [XRD13116.1]; AABM35_06620 (CrtX) [XRD12346.1]; AABM35_03065 [XRD13793.1]; AABM35_07390 [XRD12490.1]; AABM35_07380 [XRD12488.1]; AABM35_03005 [XRD13781.1]; AABM35_03025 [XRD13785.1]
GT4 (13): AABM35_03020 [XRD13784.1]; AABM35_07370 [XRD12486.1]; AABM35_01350 [XRD13478.1]; AABM35_01365 (fragment) [XRD13481.1]; AABM35_10525 (GlgA) [XRD13080.1]; AABM35_02480 [XRD13690.1]; AABM35_02465 [XRD13688.1]; AABM35_03695 [XRD13909.1]; AABM35_01325 [XRD13473.1]; AABM35_03030 [XRD13786.1]; AABM35_01375 [XRD13483.1]; AABM35_03040 [XRD13788.1]; AABM35_01315 [XRD13471.1]
GT4+GT4 (2): AABM35_01360 (fragment) [XRD13480.1]; AABM35_03000 [XRD13780.1]
GT11 (1): AABM35_03015 (fragment) [XRD13783.1]
GT28 (1): AABM35_00215 (MurG) [XRD13271.1]
GT39 (1): AABM35_03250 [XRD13824.1]
GT51 (1): AABM35_08010 [XRD12610.1]
GT119 (2): AABM35_05530 [XRD14244.1]; AABM35_00220 (FtsW) [XRD13272.1]
GTnc (3): AABM35_05375 [XRD14216.1]; AABM35_02995 [XRD13779.1]; AABM35_01310 [XRD13470.1]
PLnc (1): AABM35_01285 (fragment) [XRD13465.1]
CE9 (1): AABM35_01580 [XRD13521.1]
CE14 (1): AABM35_03385 (McA) [XRD13850.1]
CBM48+GH13 (3): AABM35_03940 (TreZ) [XRD13953.1]; AABM35_04010 (GlgB) [XRD13963.1]; AABM35_08780 (GlgX) [XRD12754.1]
CBM50 (3): AABM35_11465 [XRD14401.1]; AABM35_09780 [XRD12946.1]; AABM35_12165 [XRD14517.1]
CBM50+CBM50 (1): AABM35_02470 [XRD13689.1]
CBM50+CBM50+CBM50+CBM50 (1): AABM35_07225 [XRD12459.1]
CBM50+CBM50+CBM50+GH23 (1): AABM35_00285 [XRD13285.1]

Name of this entry: Micrococcus luteus MYUG.